Pathway: Leishmaniasis - Otolemur garnettii (small-eared galago)
KEGG pathway oga05140
Organism: Otolemur garnettii (small-eared galago) (Eukaryotes > Animals > Mammals > Primates)
Projected from a reference pathway through KEGG orthologs, so not all of it need apply to this organism.
Class: Human Diseases > Infectious disease: parasitic

Leishmania is an intracellular protozoan parasite of macrophages that causes visceral, mucosal, and cutaneous diseases. The parasite is transmitted to humans by sandflies, where they survive and proliferate intracellularly by deactivating the macrophage. Successful infection of Leishmania is achieved by alteration of signaling events in the host cell, leading to enhanced production of the autoinhibitory molecules like TGF-beta and decreased induction of cytokines such as IL12 for protective immunity. Nitric oxide production is also inhibited. In addition, defective expression of major histocompatibility complex (MHC) genes silences subsequent T cell activation mediated by macrophages, resulting in abnormal immune responses.

Interactions and regulation (reference wiring, genes placed by orthology)
Key: -> activation, -| inhibition, => induced expression, =| repressed expression, --- binding, -+- dissociation, ..> indirect effect, -/- lost interaction, ... state change.
TLR4/TLR2 -> MYD88
TLR4/TLR2 -> NOS2 (indirect effect)
MYD88 -> IRAK1/IRAK4
IRAK1/IRAK4 -> TRAF6
TRAF6 -> the complex of TAB1/TAB2 + MAP3K7
the complex of TAB1/TAB2 + MAP3K7 -> NFKBIB/NFKBIA (phosphorylation, indirect effect)
NFKBIB/NFKBIA -+- NFKB1/RELA
NFKB1/RELA => IL1A; IL1B; IL12A/IL12B; TNF
NOS2 -> Nitric oxide
IL4 -| NOS2 (indirect effect)
IL10 -| NOS2 (indirect effect)
C3 --- CR1
CR1 -> PTGS2 (indirect effect)
PTGS2 -> Prostaglandin E2
C3 --- ITGAM/ITGB2/100965552 [ITGB2]
ITGAM/ITGB2/100965552 [ITGB2] -> PTGS2 (indirect effect)
TGFB1/TGFB2/TGFB3 -| NOS2 (indirect effect)
FCGR2A/100946990 [FCGR1A]/100959197 [FCGR3] -> MAPK14 group (MAPK14, MAPK13, MAPK11, MAPK12); PTGS2 (indirect effect)
MAPK14 group => NOS2; IL12A/IL12B
EEF1A2 group (EEF1A2, EEF1A1, 100952850 [EEF1A], 105887944 [EEF1A]) -> PTPN6
PTPN6 -| MAPK1/MAPK3; JAK1/JAK2 (dephosphorylation)
MAPK1/MAPK3 -> ELK1; JUN (phosphorylation)
ELK1 => FOS
JAK1/JAK2 -> STAT1 (phosphorylation)
STAT1 => NOS2; IL12A/IL12B; 100940711 [MHC2] group (100940711 [MHC2], 100956803 [MHC2], 100957117 [MHC2], 100957422 [MHC2], 100957736 [MHC2], 100959019 [MHC2], 100959331 [MHC2], 100960158 [MHC2], 100961105 [MHC2], 100966668 [MHC2], 105886937 [MHC2])
N-Acylsphingosine -| PRKCB
N-Acylsphingosine -| MAPK1/MAPK3 (indirect effect)
PRKCB -> the complex of NCF2 + NCF4 + NCF1
PRKCB -> MAPK1/MAPK3 (phosphorylation)
the complex of NCF2 + NCF4 + NCF1 -+- the complex of CYBB + 100958549 [CYBA]
IFNG --- the complex of IFNGR1 + IFNGR2
the complex of IFNGR1 + IFNGR2 --- JAK1/JAK2
the complex of IFNGR1 + IFNGR2 => MARCKSL1 (indirect effect)

Genes
NFKB1 (100951061): nuclear factor NF-kappa-B p105 subunit isoform X1 [K02580]
NFKBIB (100942572): NF-kappa-B inhibitor beta [K02581]
TNF (100963613): tumor necrosis factor [K03156]
TRAF6 (100945817): TNF receptor-associated factor 6 [K03175; EC 2.3.2.27]
EEF1A2 (100951541): elongation factor 1-alpha 2 [K03231]
100952850: putative elongation factor 1-alpha-like 3 [K03231]
EEF1A1 (100961311): elongation factor 1-alpha 1 [K03231]
105887944: LOW QUALITY PROTEIN: elongation factor 1-alpha 1-like [K03231]
C3 (100946120): complement C3 [K03990]
CR1 (100947887): LOW QUALITY PROTEIN: complement receptor type 1 [K04011]
MAPK1 (100951533): mitogen-activated protein kinase 1 [K04371; EC 2.7.11.24]
MAPK3 (100957343): mitogen-activated protein kinase 3 [K04371; EC 2.7.11.24]
ELK1 (100949181): ETS domain-containing protein Elk-1 isoform X2 [K04375]
FOS (100953435): proto-oncogene c-Fos [K04379]
IL1A (100961897): interleukin-1 alpha [K04383]
TAB1 (100949838): TGF-beta-activated kinase 1 and MAP3K7-binding protein 1 [K04403]
TAB2 (100955970): TGF-beta-activated kinase 1 and MAP3K7-binding protein 2 [K04404]
MAP3K7 (100962907): mitogen-activated protein kinase kinase kinase 7 isoform X1 [K04427; EC 2.7.11.25]
MAPK14 (100956269): mitogen-activated protein kinase 14 isoform X1 [K04441; EC 2.7.11.24]
MAPK13 (100957118): mitogen-activated protein kinase 13 [K04441; EC 2.7.11.24]
MAPK11 (100963993): mitogen-activated protein kinase 11 isoform X2 [K04441; EC 2.7.11.24]
MAPK12 (100964304): mitogen-activated protein kinase 12 [K04441; EC 2.7.11.24]
JAK2 (100948875): tyrosine-protein kinase JAK2 isoform X1 [K04447; EC 2.7.10.2]
JUN (100965098): transcription factor AP-1 [K04448]
IL1B (100944877): interleukin-1 beta [K04519]
IFNG (100945607): interferon gamma [K04687]
MYD88 (100948454): myeloid differentiation primary response protein MyD88 [K04729]
IRAK1 (100951843): interleukin-1 receptor-associated kinase 1 [K04730; EC 2.7.11.1]
IRAK4 (100956612): interleukin-1 receptor-associated kinase 4 isoform X1 [K04733; EC 2.7.11.1]
NFKBIA (100947991): NF-kappa-B inhibitor alpha [K04734]
RELA (100957990): transcription factor p65 isoform X3 [K04735]
IFNGR1 (100960904): interferon gamma receptor 1 isoform X1 [K05132]
IFNGR2 (100957974): interferon gamma receptor 2 isoform X1 [K05133]
IL12A (100959043): LOW QUALITY PROTEIN: interleukin-12 subunit alpha [K05406]
IL12B (100962204): interleukin-12 subunit beta [K05425]
IL4 (100946038): interleukin-4 isoform X1 [K05430]
IL10 (100966466): interleukin-10 [K05443]
PTPN6 (100946957): tyrosine-protein phosphatase non-receptor type 6 isoform X1 [K05697; EC 3.1.3.48]
ITGB1 (100955745): integrin beta-1 isoform X1 [K05719]
ITGAM (100950220): integrin alpha-M isoform X1 [K06461]
100959197: low affinity immunoglobulin gamma Fc region receptor III-like isoform X2 [K06463]
ITGB2 (100944658): LOW QUALITY PROTEIN: integrin beta-2 [K06464]
100965552: LOW QUALITY PROTEIN: integrin beta-2-like [K06464]
FCGR2A (100959832): low affinity immunoglobulin gamma Fc region receptor II-a [K06472]
ITGA4 (100955762): integrin alpha-4 [K06483]
100946990: high affinity immunoglobulin gamma Fc receptor I-like [K06498]
100940711: HLA class II histocompatibility antigen, DP alpha 1 chain [K06752]
100956803: HLA class II histocompatibility antigen, DRB1-4 beta chain-like [K06752]
100957117: HLA class II histocompatibility antigen, DRB1-1 beta chain isoform X1 [K06752]
100957422: HLA class II histocompatibility antigen, DR alpha chain [K06752]
100957736: SLA class II histocompatibility antigen, DQ haplotype D alpha chain-like [K06752]
100959019: HLA class II histocompatibility antigen, DM beta chain [K06752]
100959331: HLA class II histocompatibility antigen, DM alpha chain isoform X1 [K06752]
100960158: HLA class II histocompatibility antigen, DO alpha chain [K06752]
100961105: HLA class II histocompatibility antigen, DP beta 1 chain [K06752]
100966668: HLA class II histocompatibility antigen, DQ beta 1 chain-like isoform X1 [K06752]
105886937: HLA class II histocompatibility antigen, DO beta chain [K06752]
100958549: cytochrome b-245 light chain [K08009]
NCF2 (100951845): neutrophil cytosol factor 2 isoform X1 [K08010]
NCF1 (100946950): neutrophil cytosol factor 1 [K08011]
NCF4 (100960840): neutrophil cytosol factor 4 [K08012]
TLR2 (100964048): toll-like receptor 2 [K10159]
TLR4 (100956359): toll-like receptor 4 [K10160]
JAK1 (100955095): tyrosine-protein kinase JAK1 [K11217; EC 2.7.10.2]
STAT1 (100956762): signal transducer and activator of transcription 1-alpha/beta [K11220]
PTGS2 (100944482): prostaglandin G/H synthase 2 [K11987; EC 1.14.99.1]
NOS2 (100958618): LOW QUALITY PROTEIN: nitric oxide synthase, inducible [K13241; EC 1.14.13.39]
TGFB1 (100949640): transforming growth factor beta-1 isoform X2 [K13375]
TGFB2 (100956747): transforming growth factor beta-2 isoform X2 [K13376]
TGFB3 (100955213): transforming growth factor beta-3 [K13377]
MARCKSL1 (100948159): MARCKS-related protein [K13536]
PRKCB (100943579): protein kinase C beta type isoform X2 [K19662; EC 2.7.11.13]
CYBB (100951499): cytochrome b-245 heavy chain [K21421; EC 1.-.-.-]
